Enterobacteriaceae bacterium Kacie_13
=====================================

Carbohydrate-active enzymes of this genome, by CAZy family (locus or protein name [GenBank protein]).
Taxonomy ID: 2662179
Lineage: cellular organisms; Bacteria; Pseudomonadati; Pseudomonadota; Gammaproteobacteria; Enterobacterales; Enterobacteriaceae; unclassified Enterobacteriaceae
Glycoside Hydrolases (GH) in 65 proteins; GlycosylTransferases (GT) in 48 proteins; Polysaccharide Lyases (PL) in 4 proteins; Carbohydrate Esterases (CE) in 4 proteins; Carbohydrate-Binding Modules (CBM) in 10 proteins

GH1
  GE278_20155 [QLK62921.1]
  GE278_10100 (AscB) [QLK61087.1]
  GE278_02670 [QLK59757.1]
  GE278_08455 (AscB) [QLK60788.1]
GH2
  GE278_20640 (EbgA) [QLK63011.1]
  GE278_04645 [QLK60111.1]
GH3
  GE278_18525 (BglX) [QLK62630.1]
  GE278_13500 (NagZ) [QLK63290.1]
  GE278_11830 [QLK61413.1]
  GE278_13380 [QLK61706.1]
GH4
  GE278_22195 [QLK63505.1]
  GE278_23130 [QLK63751.1]
  GE278_20430 [QLK62973.1]
GH5
  GE278_22920 [QLK63747.1]
GH8
  GE278_20780 [QLK63037.1]
GH13
  GE278_05605 [QLK60280.1]
  GE278_18595 (TreC) [QLK62642.1]
  GE278_23030 (AmyA) [QLK63654.1]
  GE278_02525 [QLK59728.1]
GH18
  GE278_10525 [QLK61167.1]
GH18+CBM5
  GE278_08145 [QLK60734.1]
GH23
  GE278_05090 (MltF) [QLK60187.1]
  GE278_13015 [QLK61634.1]
  GE278_23565 [QLK63784.1]
  GE278_04480 (MltC) [QLK60082.1]
  GE278_10640 [QLK61190.1]
  GE278_03135 (SltY) [QLK59840.1]
GH23+CBM50+CBM50
  GE278_16520 (MltD) [QLK62280.1]
GH24
  GE278_08835 [QLK60857.1]
GH31
  GE278_22265 [QLK63518.1]
  GE278_15860 [QLK62159.1]
  GE278_12170 (YicI) [QLK61478.1]
GH32
  GE278_23110 [QLK63667.1]
  GE278_06090 [QLK60364.1]
GH36
  GE278_00105 [QLK59281.1]
GH37
  GE278_22885 (TreF) [QLK63630.1]
GH42
  GE278_08010 [QLK60711.1]
GH43
  GE278_03635 [QLK59935.1]
GH43+CBM91
  GE278_02665 [QLK59756.1]
GH53
  GE278_08005 [QLK60710.1]
GH63
  GE278_20625 [QLK63008.1]
GH73
  GE278_12230 (FlgJ) [QLK61490.1]
  GE278_17425 (FlgJ) [QLK62442.1]
GH77
  GE278_18505 (MalQ) [QLK62626.1]
  GE278_20070 (MalQ) [QLK62904.1]
GH78
  GE278_11105 [QLK61278.1]
GH88
  GE278_09740 [QLK61017.1]
GH102
  GE278_16910 (MltA) [QLK62349.1]
GH103
  GE278_18030 (MltB) [QLK62542.1]
  GE278_11615 [QLK61375.1]
GH105
  GE278_00680 [QLK59391.1]
GH108
  GE278_08135 [QLK60732.1]
GH127
  GE278_15775 [QLK62142.1]
GH154
  GE278_09750 [QLK61019.1]
GH186
  GE278_13720 (MdoG) [QLK63294.1]
  GE278_09775 (MdoD) [QLK61024.1]
GHnc
  GE278_24135 [QLK63920.1]
  GE278_17510 [QLK62459.1]
  GE278_13545 (MltG) [QLK61738.1]
GT2
  GE278_10700 (BcsA) [QLK61202.1]
  GE278_08620 [QLK60819.1]
  GE278_20925 [QLK63064.1]
  GE278_16585 [QLK62293.1]
  GE278_08615 [QLK60818.1]
  GE278_12940 (ArnC) [QLK61619.1]
  GE278_20760 (BcsA) [QLK63033.1]
  GE278_13715 (MdoH) [QLK61769.1]
  GE278_08625 [QLK60820.1]
  GE278_20905 [QLK63061.1]
GT4
  GE278_04095 [QLK60016.1]
  GE278_20915 [QLK63367.1]
  GE278_04090 [QLK60015.1]
  GE278_04125 [QLK60020.1]
  GE278_20855 [QLK63051.1]
  GE278_06985 [QLK60519.1]
GT5
  GE278_19640 (GlgA) [QLK62826.1]
GT8
  GE278_20895 [QLK63059.1]
GT9
  GE278_20910 (RfaQ) [QLK63062.1]
  GE278_20880 (RfaF) [QLK63056.1]
  GE278_16210 (RfaQ) [QLK62224.1]
  GE278_20885 (RfaC) [QLK63057.1]
GT19
  GE278_16745 (LpxB) [QLK62317.1]
GT20
  GE278_22890 (OtsA) [QLK63631.1]
GT26
  GE278_01070 (RffM) [QLK59453.1]
GT28
  GE278_03530 (MurG) [QLK59915.1]
GT30
  GE278_20920 [QLK63063.1]
GT35
  GE278_18510 (MalP) [QLK62627.1]
  GE278_20075 (MalP) [QLK62905.1]
  GE278_19635 [QLK62825.1]
GT41
  GE278_17225 [QLK62405.1]
GT51
  GE278_02365 (MtgA) [QLK59697.1]
  GE278_03810 (MrcB) [QLK59966.1]
  GE278_19895 (MrcA) [QLK62872.1]
  GE278_19970 (PbpC) [QLK62885.1]
GT56
  GE278_01060 [QLK59451.1]
GT81
  GE278_10495 [QLK61161.1]
GT83
  GE278_12925 (ArnT) [QLK61616.1]
GT84+GH189+GH94
  GE278_21450 [QLK63376.1]
GT107+GT107
  GE278_06965 [QLK60515.1]
GT119
  GE278_03525 (FtsW) [QLK59914.1]
  GE278_06260 (MrdB) [QLK60395.1]
GT120
  GE278_01065 (WzyE) [QLK59452.1]
GT121
  GE278_20900 [QLK63060.1]
  GE278_16205 [QLK62223.1]
GT126
  GE278_08630 [QLK60821.1]
GTnc
  GE278_01035 [QLK59446.1]
  GE278_08860 [QLK60861.1]
PL9
  GE278_22930 [QLK63635.1]
PL17
  GE278_11145 [QLK61286.1]
PL22
  GE278_23040 [QLK63655.1]
PL38
  GE278_11150 [QLK61287.1]
CE4
  GE278_16475 (PuuE) [QLK62272.1]
CE8
  GE278_06865 [QLK60500.1]
CE9
  GE278_06405 (NagA) [QLK63220.1]
CE11
  GE278_03560 (LpxC) [QLK59921.1]
CBM48+GH13
  GE278_10520 (GlgX) [QLK61166.1]
  GE278_19655 (GlgB) [QLK62829.1]
  GE278_19650 (GlgX) [QLK62828.1]
  GE278_00455 [QLK59346.1]
CBM50
  GE278_18045 (NlpD) [QLK62544.1]
  GE278_11715 (MepM) [QLK61395.1]
CBM50+CBM50
  GE278_19045 (AmiB) [QLK62725.1]